Glutathione metabolism in unclassified Oscillospiraceae (metagenomic species pangenome msp_0932)
Subsystem of Gut microbiome atlas model msp_0932, a genome-scale metabolic model of unclassified Oscillospiraceae (metagenomic species pangenome msp_0932). It holds 3 reactions.
The model file names no subsystems; reactions are grouped by the subsystem or pathway that their identifiers have in BiGG, VMH, KEGG or MetaCyc, so a group may be only a fragment of its pathway.

reaction | equation | compartment | EC | gene rule | PMID
Isocitrate:NADP+ oxidoreductase (decarboxylating) | NADP + Isocitrate → NADPH + CO2 + 2-Oxoglutarate | cytosol | 1.1.1.42 | - | -
glutathione hydralase (periplasmic) | H2O + GSH ⇌ L-Glutamate + Cys-Gly | cytosol | 2.3.2.2, 3.4.11.4 | - | -
membrane alanyl aminopeptidase | H2O + Cys-Gly ⇌ Glycine + L-Cysteine | cytosol | 3.4.11.2, 3.4.11.1, 3.4.11.23, 3.4.13.3 | - | -